Organism: Burkholderia paludis. Proteins placed by automatic annotation (unreviewed entries).

Sub-pathway: thiamine phosphate from 4-amino-2-methyl-5-diphosphomethylpyrimidine and 4-methyl-5-(2-phosphoethyl)-thiazole
Step 1 of 1: thiamine phosphate synthase (EC 2.5.1.3). Genes: thiE (BPA30113_05665, A0A6J5EIM3)
  2-(2-carboxy-4-methylthiazol-5-yl)ethyl phosphate + 4-amino-2-methyl-5-(diphosphooxymethyl)pyrimidine + 2 H(+) = thiamine phosphate + CO2 + diphosphate [RHEA:47848]
  2-[(2R,5Z)-2-carboxy-4-methylthiazol-5(2H)-ylidene]ethyl phosphate + 4-amino-2-methyl-5-(diphosphooxymethyl)pyrimidine + 2 H(+) = thiamine phosphate + CO2 + diphosphate [RHEA:47844]
  4-methyl-5-(2-phosphooxyethyl)-thiazole + 4-amino-2-methyl-5-(diphosphooxymethyl)pyrimidine + H(+) = thiamine phosphate + diphosphate [RHEA:22328]

Sub-pathway: thiamine diphosphate from thiamine phosphate
Step 1 of 1: thiamine-phosphate kinase (EC 2.7.4.16). Genes: thiL (BPA30113_03700, A0A6J5E8A1)
  thiamine phosphate + ATP = thiamine diphosphate + ADP [RHEA:15913]

Not placed at a step:
Member: phosphomethylpyrimidine synthase (EC 4.1.99.17). Genes: thiC (BPA30113_04796, A0A6J5EAF8)
  5-amino-1-(5-phospho-beta-D-ribosyl)imidazole + S-adenosyl-L-methionine = 4-amino-2-methyl-5-(phosphooxymethyl)pyrimidine + CO + 5'-deoxyadenosine + formate + L-methionine + 3 H(+) [RHEA:24840]
Member: thiazole synthase (EC 2.8.1.10). Genes: thiG (BPA30113_05664, A0A6J5EKR0)
  [ThiS sulfur-carrier protein]-C-terminal-Gly-aminoethanethioate + 2-iminoacetate + 1-deoxy-D-xylulose 5-phosphate = [ThiS sulfur-carrier protein]-C-terminal Gly-Gly + 2-[(2R,5Z)-2-carboxy-4-methylthiazol-5(2H)-ylidene]ethyl phosphate + 2 H2O + H(+) [RHEA:26297]
Other members. Genes: BPA30113_04621 (A0A6J5DXU7), BPA30113_04269 (A0A6J5EUU7)

Pathway: thiamine diphosphate biosynthesis (cofactor biosynthesis) in Burkholderia paludis.
